# Protein biosynthesis > mRNA quality control > NMD Nonsense-Mediated Decay > effector protein (UPF1)

Organism: Panicum hallii
Source: MapMan bin assignment (PLAZA 5.0)

Genes assigned to this bin (1):
- Pahal.2G380200

Identifier: 17.3.2.3
Parent bin: Protein biosynthesis > mRNA quality control > NMD Nonsense-Mediated Decay
